Amino acid metabolism > biosynthesis > aspartate family > aspartate-derived amino acids > lysine > hydroxy-tetrahydrodihydrodipicolinate synthase
Dioscorea dumetorum, MapMan bin assignment (PLAZA 5.0)

Identifier: 4.1.2.2.3.1
Parent bin: Amino acid metabolism > biosynthesis > aspartate family > aspartate-derived amino acids > lysine

Genes assigned to this bin (4):
DDU903G0017, DDU906G0006, DDU613G0131, DDU002G0221
